Organism: Crassaminicella thermophila. Proteins placed by automatic annotation (unreviewed entries).

Sub-pathway: isocitrate from oxaloacetate
Step 1 of 2: citrate synthase (unknown stereospecificity) (EC 2.3.3.16); citrate (Si)-synthase (EC 2.3.3.1). Genes: FQB35_02975 (A0A5C0SKX8)
  oxaloacetate + acetyl-CoA + H2O = citrate + CoA + H(+) [RHEA:16845]

Not placed at a step:
Other members. Genes: FQB35_02985 (A0A5C0SDE5)

Pathway: tricarboxylic acid cycle (carbohydrate metabolism) in Crassaminicella thermophila.
